Organism: Geobacter metallireducens GS-15. Proteins placed by automatic annotation (unreviewed entries).

Member: thymidylate synthase (FAD) (EC 2.1.1.148). Genes: thyX (Gmet_0378, Q39YQ3)
  dUMP + (6R)-5,10-methylene-5,6,7,8-tetrahydrofolate + NADPH + H(+) = dTMP + (6S)-5,6,7,8-tetrahydrofolate + NADP(+) [RHEA:29043]

Pathway: dTTP biosynthesis (pyrimidine metabolism) in Geobacter metallireducens GS-15.
